Oxidative phosphorylation in Thermus filiformis

Class: Energy metabolism. Proteins placed by automatic annotation (unreviewed entries).

Member: cytochrome-c oxidase (EC 7.1.1.9). Genes: THFILI_04575 (A0A0A2WR44)
  4 Fe(II)-[cytochrome c] + O2 + 8 H(+)(in) = 4 Fe(III)-[cytochrome c] + 2 H2O + 4 H(+)(out) [RHEA:11436]
